Lipid metabolism > fatty acid biosynthesis > acetyl-CoA carboxylation > polymeric acetyl-CoA carboxylase complex > BC-BCCP-BADC subcomplex
Beta vulgaris, MapMan bin assignment (PLAZA 5.0)

Identifier: 5.1.3.2.3
Parent bin: Lipid metabolism > fatty acid biosynthesis > acetyl-CoA carboxylation > polymeric acetyl-CoA carboxylase complex
Child terms with annotated genes: Lipid metabolism > fatty acid biosynthesis > acetyl-CoA carboxylation > polymeric acetyl-CoA carboxylase complex > BC-BCCP-BADC subcomplex > biotin carboxylase subunit (BC) (1); Lipid metabolism > fatty acid biosynthesis > acetyl-CoA carboxylation > polymeric acetyl-CoA carboxylase complex > BC-BCCP-BADC subcomplex > biotin carboxyl carrier subunit (BCCP) (2); Lipid metabolism > fatty acid biosynthesis > acetyl-CoA carboxylation > polymeric acetyl-CoA carboxylase complex > BC-BCCP-BADC subcomplex > regulatory subunit (BADC) (2)

Lipid metabolism > fatty acid biosynthesis > acetyl-CoA carboxylation > polymeric acetyl-CoA carboxylase complex > BC-BCCP-BADC subcomplex > biotin carboxylase subunit (BC) (1):
EL10Ac8g19477

Lipid metabolism > fatty acid biosynthesis > acetyl-CoA carboxylation > polymeric acetyl-CoA carboxylase complex > BC-BCCP-BADC subcomplex > biotin carboxyl carrier subunit (BCCP) (2):
EL10As5g23477, EL10Ac1g01247

Lipid metabolism > fatty acid biosynthesis > acetyl-CoA carboxylation > polymeric acetyl-CoA carboxylase complex > BC-BCCP-BADC subcomplex > regulatory subunit (BADC) (2):
EL10Ac9g21939, EL10Ac2g04911
